Riboflavin biosynthesis in Lederbergia galactosidilytica

Class: Cofactor biosynthesis. Proteins placed by automatic annotation (unreviewed entries).

Sub-pathway: 2-hydroxy-3-oxobutyl phosphate from D-ribulose 5-phosphate
Step 1 of 1: 3,4-dihydroxy-2-butanone-4-phosphate synthase (EC 4.1.99.12); GTP cyclohydrolase II (EC 3.5.4.25). Genes: ribBA (ABB05_16395, A0A177ZJI5)
  D-ribulose 5-phosphate = (2S)-2-hydroxy-3-oxobutyl phosphate + formate + H(+) [RHEA:18457]
  GTP + 4 H2O = 2,5-diamino-6-hydroxy-4-(5-phosphoribosylamino)-pyrimidine + formate + 2 phosphate + 3 H(+) [RHEA:23704]

Sub-pathway: 5-amino-6-(D-ribitylamino)uracil from GTP
Step 2 of 4: diaminohydroxyphosphoribosylaminopyrimidine deaminase (EC 3.5.4.26); 5-amino-6-(5-phosphoribosylamino)uracil reductase (EC 1.1.1.193). Genes: ABB05_16405 (A0A177ZJZ0)
  2,5-diamino-6-hydroxy-4-(5-phosphoribosylamino)-pyrimidine + H2O + H(+) = 5-amino-6-(5-phospho-D-ribosylamino)uracil + NH4(+) [RHEA:21868]
  5-amino-6-(5-phospho-D-ribitylamino)uracil + NADP(+) = 5-amino-6-(5-phospho-D-ribosylamino)uracil + NADPH + H(+) [RHEA:17845]

Sub-pathway: riboflavin from 2-hydroxy-3-oxobutyl phosphate and 5-amino-6-(D-ribitylamino)uracil
Step 1 of 2: 6,7-dimethyl-8-ribityllumazine synthase (EC 2.5.1.78). Genes: ribH (ABB05_16390, A0A177ZLF5)
  (2S)-2-hydroxy-3-oxobutyl phosphate + 5-amino-6-(D-ribitylamino)uracil = 6,7-dimethyl-8-(1-D-ribityl)lumazine + phosphate + 2 H2O + H(+) [RHEA:26152]
